# Protein modification > phosphorylation > protein kinase (TTK)

Organism: Triticum dicoccoides
Source: MapMan bin assignment (PLAZA 5.0)

Genes assigned to this bin (2):
- LOC119294773 (serine/threonine-protein kinase MPS1-like)
- TRIDC4AG042350

Identifier: 18.4.16
Parent bin: Protein modification > phosphorylation
